Fatty acid activation in Anaerosporomusa subterranea RU4
Subsystem of EMBL GEMs Anaerosporomusa subterranea RU4, a genome-scale metabolic model of Anaerosporomusa subterranea RU4. It holds 3 reactions and 2 genes.
The model file names no subsystems; reactions are grouped by the subsystem or pathway that their identifiers have in BiGG, VMH, KEGG or MetaCyc, so a group may be only a fragment of its pathway.

reaction | equation | compartment | EC | gene rule | PMID
FACOAL160: Fatty acid  CoA ligase  hexadecanoate | ATP + CoA + Hexadecanoate (n-C16:0) → AMP + Palmitoyl-CoA (n-C16:0CoA) + Diphosphate | cytosol | 6.2.1.3 | WP_066236766.1 or WP_066244471.1 | -
FACOAL161: Fatty acid  CoA ligase  hexadecenoate | ATP + CoA + Hexadecenoate (n-C16:1) → AMP + Hexadecenoyl-CoA (n-C16:1CoA) + Diphosphate | cytosol | - | WP_066236766.1 or WP_066244471.1 | -
FACOAL181: Fatty acid  CoA ligase  octadecenoate | ATP + CoA + Octadecenoate (n-C18:1) → AMP + Octadecenoyl-CoA (n-C18:1CoA) + Diphosphate | cytosol | - | WP_066236766.1 or WP_066244471.1 | -

Genes: WP_066236766.1, WP_066244471.1